A KEGG organism pathway
Organism: Clostridium ljungdahlii (Prokaryotes > Bacteria > Clostridia > Clostridium)
Derived from the reference map by orthology, which does not show that the pathway is active here.

Reaction sequence 1
Step 1: alpha-D-Glucose => alpha-D-Glucose 6-phosphate. ATP + alpha-D-Glucose <=> ADP + alpha-D-Glucose 6-phosphate (R01786, EC 2.7.1.2). Catalysed by glucokinase: CLJU_c20810.
Step 2: alpha-D-Glucose 6-phosphate <=> D-Fructose 6-phosphate (R13199, EC 5.3.1.9). Catalysed by glucose-6-phosphate isomerase: CLJU_c37130.
Step 3: D-Fructose 6-phosphate => D-Fructose 1,6-bisphosphate. ATP + D-Fructose 6-phosphate <=> ADP + D-Fructose 1,6-bisphosphate (R00756, EC 2.7.1.11). Catalysed by 6-phosphofructokinase 1: pfk (CLJU_c03250), pfk1 (CLJU_c25790).
Step 4: D-Fructose 1,6-bisphosphate <=> Glycerone phosphate + D-Glyceraldehyde 3-phosphate (R01068, EC 4.1.2.13). Catalysed by fructose-bisphosphate aldolase, class II: CLJU_c00660, fba (CLJU_c02810).
Step 5: Glycerone phosphate <=> D-Glyceraldehyde 3-phosphate. D-Glyceraldehyde 3-phosphate <=> Glycerone phosphate (R01015, EC 5.3.1.1). Catalysed by triosephosphate isomerase (TIM): tim (CLJU_c39130).
Step 6: D-Glyceraldehyde 3-phosphate <=> 3-Phospho-D-glyceroyl phosphate. D-Glyceraldehyde 3-phosphate + Orthophosphate + NAD+ <=> 3-Phospho-D-glyceroyl phosphate + NADH + H+ (R01061, EC 1.2.1.12, 1.2.1.59). Catalysed by glyceraldehyde 3-phosphate dehydrogenase (phosphorylating): gap (CLJU_c39150); glyceraldehyde-3-phosphate dehydrogenase (NAD(P)+) (phosphorylating): CLJU_c13400. Alternatively: D-Glyceraldehyde 3-phosphate + Orthophosphate + NADP+ <=> 3-Phospho-D-glyceroyl phosphate + NADPH + H+ (R01063, EC 1.2.1.59). Catalysed by glyceraldehyde-3-phosphate dehydrogenase (NAD(P)+) (phosphorylating): CLJU_c13400.
Step 7: 3-Phospho-D-glyceroyl phosphate <=> 3-Phospho-D-glycerate. ATP + 3-Phospho-D-glycerate <=> ADP + 3-Phospho-D-glyceroyl phosphate (R01512, EC 2.7.2.3). Catalysed by phosphoglycerate kinase: CLJU_c39140.
Step 8: 3-Phospho-D-glycerate <=> 2-Phospho-D-glycerate. 2-Phospho-D-glycerate <=> 3-Phospho-D-glycerate (R01518, EC 5.4.2.12). Catalysed by 2,3-bisphosphoglycerate-independent phosphoglycerate mutase: CLJU_c39120.
Step 9: 2-Phospho-D-glycerate <=> Phosphoenolpyruvate. 2-Phospho-D-glycerate <=> Phosphoenolpyruvate + H2O (R00658, EC 4.2.1.11). Catalysed by enolase 1/2/3: CLJU_c39110.
Step 10: Phosphoenolpyruvate => Pyruvate. ATP + Pyruvate <=> ADP + Phosphoenolpyruvate (R00200, EC 2.7.1.40). Catalysed by pyruvate kinase: pyk (CLJU_c03260).

Reaction sequence 2
Step 1: Oxaloacetate => Phosphoenolpyruvate. ATP + Oxaloacetate <=> ADP + Phosphoenolpyruvate + CO2 (R00341, EC 4.1.1.49). Catalysed by phosphoenolpyruvate carboxykinase (ATP): pck (CLJU_c06210).
Step 2: Phosphoenolpyruvate <=> 2-Phospho-D-glycerate. Reaction R00658 (CLJU_c39110), as in step 9 of reaction sequence 1.
Step 3: 2-Phospho-D-glycerate <=> 3-Phospho-D-glycerate. Reaction R01518 (CLJU_c39120), as in step 8 of reaction sequence 1.
Step 4: 3-Phospho-D-glycerate <=> 3-Phospho-D-glyceroyl phosphate. Reaction R01512 (CLJU_c39140), as in step 7 of reaction sequence 1.
Step 5: 3-Phospho-D-glyceroyl phosphate <=> D-Glyceraldehyde 3-phosphate. Reaction R01061 (gap, CLJU_c13400), as in step 6 of reaction sequence 1. Alternatively: Reaction R01063 (CLJU_c13400), as in step 6 of reaction sequence 1.
Step 6: D-Glyceraldehyde 3-phosphate <=> Glycerone phosphate. Reaction R01015 (tim), as in step 5 of reaction sequence 1.
Step 7: Glycerone phosphate + D-Glyceraldehyde 3-phosphate <=> D-Fructose 1,6-bisphosphate. Reaction R01068 (CLJU_c00660, fba), as in step 4 of reaction sequence 1.
Step 8: D-Fructose 1,6-bisphosphate => D-Fructose 6-phosphate. D-Fructose 1,6-bisphosphate + H2O <=> D-Fructose 6-phosphate + Orthophosphate (R00762, EC 3.1.3.11). Catalysed by fructose-1,6-bisphosphatase III: CLJU_c29050.

Further reactions
* Pyruvate <=> Acetyl-CoA. 2 Reduced ferredoxin + Acetyl-CoA + CO2 + 2 H+ <=> 2 Oxidized ferredoxin + Pyruvate + CoA (R01196, EC 1.2.7.1). Catalysed by pyruvate-ferredoxin/flavodoxin oxidoreductase: CLJU_c09340, CLJU_c29340.
* Enzyme N6-(dihydrolipoyl)lysine <=> Enzyme N6-(lipoyl)lysine. Enzyme N6-(dihydrolipoyl)lysine + NAD+ <=> Enzyme N6-(lipoyl)lysine + NADH + H+ (R07618, EC 1.8.1.4). Catalysed by dihydrolipoyl dehydrogenase: CLJU_c37600.
* alpha-D-Glucose <=> beta-D-Glucose (R01602, EC 5.1.3.3). Catalysed by aldose 1-epimerase: CLJU_c01190, CLJU_c18270.
* beta-D-Glucose => beta-D-Glucose 6-phosphate. ATP + beta-D-Glucose <=> ADP + beta-D-Glucose 6-phosphate (R01600, EC 2.7.1.2). Catalysed by glucokinase: CLJU_c20810.
* alpha-D-Glucose 6-phosphate <=> beta-D-Glucose 6-phosphate (R02739, EC 5.3.1.9). Catalysed by glucose-6-phosphate isomerase: CLJU_c37130.
* alpha-D-Glucose 6-phosphate <=> beta-D-Fructose 6-phosphate (R02740, EC 5.3.1.9). Catalysed by glucose-6-phosphate isomerase: CLJU_c37130.
* Pyruvate <=> Phosphoenolpyruvate. ATP + Pyruvate + Orthophosphate <=> AMP + Phosphoenolpyruvate + Diphosphate (R00206, EC 2.7.9.1). Catalysed by pyruvate, orthophosphate dikinase: ppdK (CLJU_c08140).
* Ethanol <=> Acetaldehyde. Ethanol + NAD+ <=> Acetaldehyde + NADH + H+ (R00754, EC 1.1.1.1). Catalysed by S-(hydroxymethyl)glutathione dehydrogenase / alcohol dehydrogenase: CLJU_c19540; acetaldehyde dehydrogenase / alcohol dehydrogenase: adhE1 (CLJU_c16510), adhE2 (CLJU_c16520).
* D-Glucose 1-phosphate <=> alpha-D-Glucose 6-phosphate (R00959, EC 5.4.2.2). Catalysed by phosphoglucomutase: pgm (CLJU_c34210).

Name of this pathway: Glycolysis / Gluconeogenesis - Clostridium ljungdahlii
KEGG pathway clj00010
Class: Metabolism > Carbohydrate metabolism

Modules complete in this genome
* Glycolysis, core module involving three-carbon compounds (M00002)
* Gluconeogenesis, oxaloacetate => fructose-6P (M00003)
* Glycolysis (Embden-Meyerhof pathway), glucose => pyruvate (M00001)
* Pyruvate oxidation, pyruvate => acetyl-CoA (M00307)
